Organism: Acinetobacter genomosp. 33YU. Proteins placed by automatic annotation (unreviewed entries).

Sub-pathway: (R)-pantoate from 3-methyl-2-oxobutanoate
Step 1 of 2: 3-methyl-2-oxobutanoate hydroxymethyltransferase (EC 2.1.2.11). Genes: panB (AC058_07535, A0A1V2UXR6), panB (AC058_03885, A0A1V2V3M6)
  (6R)-5,10-methylene-5,6,7,8-tetrahydrofolate + 3-methyl-2-oxobutanoate + H2O = 2-dehydropantoate + (6S)-5,6,7,8-tetrahydrofolate [RHEA:11824]

Sub-pathway: beta-alanine from L-aspartate
Step 1 of 1: aspartate 1-decarboxylase (EC 4.1.1.11). Genes: panD (AC058_16795, A0A1V2V965)
  L-aspartate + H(+) = beta-alanine + CO2 [RHEA:19497]

Sub-pathway: (R)-pantothenate from (R)-pantoate and beta-alanine
Step 1 of 1: pantoate--beta-alanine ligase (AMP-forming) (EC 6.3.2.1). Genes: panC (AC058_07530, A0A1V2UXU2)
  (R)-pantoate + beta-alanine + ATP = (R)-pantothenate + AMP + diphosphate + H(+) [RHEA:10912]

Pathway: (R)-pantothenate biosynthesis (cofactor biosynthesis) in Acinetobacter genomosp. 33YU.
